Aliivibrio_finisterrensis_MAG_02__testmultiplegenomes_RAST_fbamodel_SEED_model (TheMEMOLab/SalmonMicrobialGenomeAtlas_SMGA): Sulfur metabolism
Organism: Aliivibrio finisterrensis
3 reactions and 9 genes.
The model file names no subsystems; reactions are grouped by the subsystem or pathway that their identifiers have in BiGG, VMH, KEGG or MetaCyc, so a group may be only a fragment of its pathway.

reaction | equation | compartment | EC | gene rule | PMID
thiosulfate:cyanide sulfurtranserase | HCN + H2S2O3 <-> H+ + Sulfite + Thiocyanate | cytosol_0 | 2.8.1.1 | Aliivibrio_finisterrensis_MAG_02__testmultiplegenomes.RAST.CDS.1628 or Aliivibrio_finisterrensis_MAG_02__testmultiplegenomes.RAST.CDS.3662 | -
hydrogen-sulfide:NADP+ oxidoreductase | 3 NADPH + 3 H+ + Sulfite -> 3 H2O + 3 NADP + H2S | cytosol_0 | 1.8.1.2, 1.8.2.2 | (Aliivibrio_finisterrensis_MAG_02__testmultiplegenomes.RAST.CDS.3263 or Aliivibrio_finisterrensis_MAG_02__testmultiplegenomes.RAST.CDS.4482) and (Aliivibrio_finisterrensis_MAG_02__testmultiplegenomes.RAST.CDS.4481 or Aliivibrio_finisterrensis_MAG_02__testmultiplegenomes.RAST.CDS.3264) | -
adenosine 3 5 bisphosphate sulfite oxidized thioredoxin oxidoreductase 3 phosphoadenosine 5 phosphosulfate forming | 3-phosphoadenylylsulfate + trdrd -> Adenosine 3-5-bisphosphate + H+ + Sulfite + trdox | cytosol_0 | 1.8.4.8 | Aliivibrio_finisterrensis_MAG_02__testmultiplegenomes.RAST.CDS.4483 or (Aliivibrio_finisterrensis_MAG_02__testmultiplegenomes.RAST.CDS.624 or Aliivibrio_finisterrensis_MAG_02__testmultiplegenomes.RAST.CDS.2041) | -

Genes: Aliivibrio_finisterrensis_MAG_02__testmultiplegenomes.RAST.CDS.3263, Aliivibrio_finisterrensis_MAG_02__testmultiplegenomes.RAST.CDS.4482, Aliivibrio_finisterrensis_MAG_02__testmultiplegenomes.RAST.CDS.4481, Aliivibrio_finisterrensis_MAG_02__testmultiplegenomes.RAST.CDS.3264, Aliivibrio_finisterrensis_MAG_02__testmultiplegenomes.RAST.CDS.1628, Aliivibrio_finisterrensis_MAG_02__testmultiplegenomes.RAST.CDS.3662, Aliivibrio_finisterrensis_MAG_02__testmultiplegenomes.RAST.CDS.4483, Aliivibrio_finisterrensis_MAG_02__testmultiplegenomes.RAST.CDS.624, Aliivibrio_finisterrensis_MAG_02__testmultiplegenomes.RAST.CDS.2041